Urea degradation in Thermincola carboxydiphila JR

Class: Nitrogen metabolism. Proteins placed by automatic annotation (unreviewed entries).

Sub-pathway: CO(2) and NH(3) from urea (urease route)
Step 1 of 1: urease (EC 3.5.1.5). Genes: ureA (TherJR_0605, D5XBT0), ureB (TherJR_0606, D5XBT1), ureC (TherJR_0607, D5XBT2)
  urea + 2 H2O + H(+) = hydrogencarbonate + 2 NH4(+) [RHEA:20557]
